MapMan bin: RNA biosynthesis > RNA polymerase II-dependent transcription > transcription elongation > SPT4-SPT5 transcription elongation complex
Species: Musa acuminata
Database: MapMan bin assignment (PLAZA 5.0)
Identifier: 15.3.5.3
Parent bin: RNA biosynthesis > RNA polymerase II-dependent transcription > transcription elongation
Child terms with annotated genes: RNA biosynthesis > RNA polymerase II-dependent transcription > transcription elongation > SPT4-SPT5 transcription elongation complex > component SPT4 (1); RNA biosynthesis > RNA polymerase II-dependent transcription > transcription elongation > SPT4-SPT5 transcription elongation complex > component SPT5 (1)

RNA biosynthesis > RNA polymerase II-dependent transcription > transcription elongation > SPT4-SPT5 transcription elongation complex > component SPT4 (1):
Ma11_g11450

RNA biosynthesis > RNA polymerase II-dependent transcription > transcription elongation > SPT4-SPT5 transcription elongation complex > component SPT5 (1):
Ma03_g07970
